Malonyl-CoA biosynthesis in Chitinophaga fulva

Class: Lipid metabolism. Proteins placed by automatic annotation (unreviewed entries).

Sub-pathway: malonyl-CoA from acetyl-CoA
Step 1 of 1: biotin carboxylase (EC 6.3.4.14). Genes: accC (HHL17_29770, A0A848H0T0)
  N(6)-biotinyl-L-lysyl-[protein] + hydrogencarbonate + ATP = N(6)-carboxybiotinyl-L-lysyl-[protein] + ADP + phosphate + H(+) [RHEA:13501]
Step 1 of 1: acetyl-CoA carboxytransferase (EC 2.1.3.15). Genes: accA (HHL17_09150, A0A848GI22), accD (HHL17_17650, A0A848GPR9)
  N(6)-carboxybiotinyl-L-lysyl-[protein] + acetyl-CoA = N(6)-biotinyl-L-lysyl-[protein] + malonyl-CoA [RHEA:54728]

Not placed at a step:
Other members. Genes: accC (HHL17_28955, A0A848H0A6)
